Glycolysis in Agromyces fucosus

Class: Carbohydrate degradation. Proteins placed by automatic annotation (unreviewed entries).

Sub-pathway: D-glyceraldehyde 3-phosphate and glycerone phosphate from D-glucose
Step 2 of 4: glucose-6-phosphate isomerase (EC 5.3.1.9). Genes: pgi (ESP57_02285, A0A4Q2JV55)
  alpha-D-glucose 6-phosphate = beta-D-fructose 6-phosphate [RHEA:11816]
Step 3 of 4: 6-phosphofructokinase (EC 2.7.1.11). Genes: pfkA (ESP57_16220, A0A4Q2JF87)
  beta-D-fructose 6-phosphate + ATP = beta-D-fructose 1,6-bisphosphate + ADP + H(+) [RHEA:16109]
Step 4 of 4: fructose-bisphosphate aldolase (EC 4.1.2.13). Genes: fbaA (ESP57_17730, A0A4Q2JJL2)
  beta-D-fructose 1,6-bisphosphate = D-glyceraldehyde 3-phosphate + dihydroxyacetone phosphate [RHEA:14729]

Sub-pathway: D-glyceraldehyde 3-phosphate from glycerone phosphate
Step 1 of 1: triose-phosphate isomerase (EC 5.3.1.1). Genes: tpiA (ESP57_02315, A0A4Q2JQU8)
  D-glyceraldehyde 3-phosphate = dihydroxyacetone phosphate [RHEA:18585]

Sub-pathway: pyruvate from D-glyceraldehyde 3-phosphate
Step 2 of 5: phosphoglycerate kinase (EC 2.7.2.3). Genes: pgk (ESP57_02320, A0A4Q2JU70)
  (2R)-3-phosphoglycerate + ATP = (2R)-3-phospho-glyceroyl phosphate + ADP [RHEA:14801]
Step 3 of 5: phosphoglycerate mutase (2,3-diphosphoglycerate-dependent) (EC 5.4.2.11); phosphoglycerate mutase (2,3-diphosphoglycerate-independent) (EC 5.4.2.12). Genes: gpmA (ESP57_05755, A0A4Q2JSG8)
  (2R)-2-phosphoglycerate = (2R)-3-phosphoglycerate [RHEA:15901]
Step 4 of 5: phosphopyruvate hydratase (EC 4.2.1.11). Genes: eno (ESP57_17945, A0A4Q2JGI4)
  (2R)-2-phosphoglycerate = phosphoenolpyruvate + H2O [RHEA:10164]
Step 5 of 5: pyruvate kinase (EC 2.7.1.40). Genes: pyk (ESP57_02405, A0A4Q2JW39)
  pyruvate + ATP = phosphoenolpyruvate + ADP + H(+) [RHEA:18157]
